Toluene degradation - Tsuneonella flava
KEGG pathway tfv00623
Organism: Tsuneonella flava (Prokaryotes > Bacteria > Alphaproteobacteria > Tsuneonella)
Genes are placed on KEGG's reference pathway by orthology. The organism may not use every step.
Class: Metabolism > Xenobiotics biodegradation and metabolism

Reactions
  Benzyl alcohol => Benzaldehyde. Benzyl alcohol + NAD+ <=> Benzaldehyde + NADH + H+ (R01763, EC 1.1.1.90). Catalysed by aryl-alcohol dehydrogenase: IDJ81_14620.
  3-Chloro-2-methyldienelactone => 3-Chloro-2-methylmaleylacetate. 3-Chloro-2-methyldienelactone + H2O <=> 3-Chloro-2-methylmaleylacetate (R09220, EC 3.1.1.45). Catalysed by carboxymethylenebutenolidase: IDJ81_02685.
  2-Chloro-5-methyl-cis-dienelactone => 2-Chloro-5-methylmaleylacetate. 2-Chloro-5-methyl-cis-dienelactone + H2O <=> 2-Chloro-5-methylmaleylacetate (R09222, EC 3.1.1.45). Catalysed by carboxymethylenebutenolidase: IDJ81_02685.
